Organism: Daucus carota
Source: MapMan bin assignment (PLAZA 5.0)

Genes assigned to this bin (7):
DCAR_020234, DCAR_001215, DCAR_001115, DCAR_001342, DCAR_010237, DCAR_008874, DCAR_018172

MapMan bin: RNA biosynthesis > transcriptional regulation > transcriptional repression > LEUNIG-SEUSS repressor complex > adapter component SEU/SLK
Identifier: 15.5.51.6.2
Parent bin: RNA biosynthesis > transcriptional regulation > transcriptional repression > LEUNIG-SEUSS repressor complex
